Organism: Brevibacterium linens. Proteins placed by automatic annotation (unreviewed entries).

Member: phenylacetate--CoA ligase (EC 6.2.1.30). Genes: AE0388_2906 (A0A0B9AJC9)
  2-phenylacetate + ATP + CoA = phenylacetyl-CoA + AMP + diphosphate [RHEA:20956]

Pathway: phenylacetate degradation (aromatic compound metabolism) in Brevibacterium linens.
